# Ras Signaling Pathway (SMP0108210, PW109252)

Organism: Bos taurus
Category: Protein Pathway / Gene Regulatory; Kinase Signaling; Apoptosis Signaling; Cellular Response
Propagated by homology from PW064776

## Description
RAS signalling pathway is one of the main pathways to transduce intracellular signals in response to mitogens to controls cell growth, survival and anti-apoptotic programs. RAS proteins are GTP-binding proteins and must be bound to GTP to be active. Active RAS binds and activates effector enzymes that control cell proliferation, survival and other cell behaviours. RAS interacts directly with the catalytic subunit of PI3K to activate lipid kinases controlling the activity of downstream enzymes. Some of these kinases have anti-apoptotic activity, playing an important role in the survival signal of RAS. PI3K is also involved in the regulation of the actin cytoskeleton and transcription factor pathways. RAS also effects exchange factors causing inhibition of transcription factors from FoxO family, part of promoting cell cycle arrest and apoptosis. Normal function of these proteins require post-transcriptional modification. Pathway mutations in activation may result in human tumours.

## Proteins
BCL2 associated agonist of cell death (BAD, F1MUT9); Phospholipase D2 (PLD2, Q08DV7); Akt; Mitogen-activated protein kinase 1 (MAPK1, A2VE60); ETS translocation variant 1 (ETV1, Q2KIC2); Ras-related protein Rap-1b (RAP1B, Q3T0M4); Cell division control protein 42 homolog (CDC42, Q2KJ93); Proto-oncogene vav (VAV1, Q08DN7); WD repeat-containing protein 5 (WDR5, Q2KIG2); RAS guanyl-releasing protein 2 (RASGRP2, A6N9I4); Ras-related C3 botulinum toxin substrate 1 (RAC1, Q3ZBW9); Cytochrome c (CYCS, Q2KJD4); Active breakpoint cluster region-related protein (ABR, Q29RJ4); Forkhead box protein O1 (FOXO1, E1BPQ1); RAC-alpha serine/threonine-protein kinase (AKT1, Q5ER96); Mothers against decapentaplegic homolog 2 (SMAD2, Q1W668); Inhibitor of nuclear factor kappa-B kinase subunit alpha (CHUK, A7YWD1); PI3K; NF-κB; Mothers against decapentaplegic homolog 4 (SMAD4, Q1HE26); Apoptosis regulator Bcl-2 (BCL2, O02718); Phosphatidylinositol 4,5-bisphosphate 3-kinase catalytic subunit alpha isoform (PIK3CA, P32871); RAF proto-oncogene serine/threonine-protein kinase (RAF1, A7YY51); Caspase-3 (CASP3, Q08DY9); Ras-related protein Rap-1A (RAP1A, A4IFG1); Dual specificity mitogen-activated protein kinase kinase 6 (MAP2K6, Q5E9X2)

## Metabolites
PC; PIP2; PIP3; Phosphatidic Acid

## Steps
1. PC => Phosphatidic Acid; in Cytoplasm
2. PIP2 => PIP3; catalyst: Phosphatidylinositol 4,5-bisphosphate 3-kinase catalytic subunit alpha isoform (PIK3CA); in Cytoplasm

## Regulation
akt murine thymoma viral oncogene homolog 1 activates (+) Inhibitor of nuclear factor kappa-B kinase subunit alpha (CHUK)
Ras-related C3 botulinum toxin substrate 1 (RAC1) activates (+) NF-κB
Ras-related protein Ral-A activates (+) Phospholipase D1
Transforming protein RhoA activates (+) Phospholipase D1
Bcl2-associated agonist of cell death inhibits (-) Bcl-2-like protein 1
Mitogen-activated protein kinase 3 activates (+) ETS domain-containing protein Elk-1
Active Dual specificity mitogen-activated protein kinase kinase 1 activates (+) Mitogen-activated protein kinase 3
RAF proto-oncogene serine/threonine-protein kinase (RAF1) activates (+) Active Dual specificity mitogen-activated protein kinase kinase 1
Ras-related protein Ral-A activates (+) RalA-binding protein 1
Ral guanine nucleotide dissociation stimulator activates (+) Ras-related protein Ral-A
GTPase HRas activates (+) PI3K
GTPase HRas activates (+) Ral guanine nucleotide dissociation stimulator
Akt inhibits (-) Bcl2-associated agonist of cell death
PIP3 activates (+) Guanine nucleotide exchange factor VAV3
PIP3 activates (+) akt murine thymoma viral oncogene homolog 1
RalA-binding protein 1 inhibits (-) Cell division control protein 42 homolog (CDC42)
akt murine thymoma viral oncogene homolog 1 inhibits (-) SMAD3-SMAD4-FOXO4 complex (FOXO1, SMAD2, SMAD4)
akt murine thymoma viral oncogene homolog 1 inhibits (-) Apoptosome-procaspase 9 complex (WDR5, CASP3, CYCS)
RalA-binding protein 1 activates (+) Ras-related C3 botulinum toxin substrate 1 (RAC1)
Guanine nucleotide exchange factor VAV3 activates (+) Ras-related C3 botulinum toxin substrate 1 (RAC1)

## Linked pathways
ERK 1/2 pathway; Caspase Cascade Pathway

## References
PMID 2105724, PMID 18039909, PMID 3143720, PMID 1646988, PMID 19390049, PMID 1898776, PMID 10802295, PMID 9417078